AMP biosynthesis via salvage pathway in Streptomyces cupreus

Class: Purine metabolism. Proteins placed by automatic annotation (unreviewed entries).

Sub-pathway: AMP from ADP
Step 1 of 1: adenylate kinase (EC 2.7.4.3). Genes: adk (H4N64_06540, A0A7X1J0C3)
  AMP + ATP = 2 ADP [RHEA:12973]

Sub-pathway: AMP from adenine
Step 1 of 1: adenine phosphoribosyltransferase (EC 2.4.2.7). Genes: apt (H4N64_31445, A0A7X1MCK9)
  AMP + diphosphate = 5-phospho-alpha-D-ribose 1-diphosphate + adenine [RHEA:16609]
